Organism: Quercus lobata
Source: MapMan bin assignment (PLAZA 5.0)

Genes assigned to this bin (10):
QL05p011300, LOC115970210, QL05p011730, QL05p011691, QL07p038471, QL05p011965, QL02p000995, QL02p001015, QL07p038424, QL05p012015

MapMan bin: Carbohydrate metabolism > sucrose metabolism > degradation > invertase activities > acid beta-fructofuranosidase (CWIN)
Identifier: 3.1.4.1.1
Parent bin: Carbohydrate metabolism > sucrose metabolism > degradation > invertase activities
